Tetrahydrofolylpolyglutamate biosynthesis in Dendrothele bispora CBS 962.96

Class: Cofactor biosynthesis. Proteins placed by automatic annotation (unreviewed entries).

Member: tetrahydrofolate synthase (EC 6.3.2.17). Genes: K435DRAFT_708154 (A0A4S8MY77)
  (6S)-5,6,7,8-tetrahydrofolyl-(gamma-L-Glu)(n) + L-glutamate + ATP = (6S)-5,6,7,8-tetrahydrofolyl-(gamma-L-Glu)(n+1) + ADP + phosphate + H(+) [RHEA:10580]
Other members. Genes: K435DRAFT_116293 (A0A4S8MQ74)
